Organism: Micropruina glycogenica. Proteins placed by automatic annotation (unreviewed entries).

Member: phosphatidylglycerol--prolipoprotein diacylglyceryl transferase (EC 2.5.1.145). Genes: lgt (MPLG2_1074, A0A2N9JEW9)
  L-cysteinyl-[prolipoprotein] + a 1,2-diacyl-sn-glycero-3-phospho-(1'-sn-glycerol) = an S-1,2-diacyl-sn-glyceryl-L-cysteinyl-[prolipoprotein] + sn-glycerol 1-phosphate + H(+) [RHEA:56712]

Pathway: lipoprotein biosynthesis (diacylglyceryl transfer) (protein modification) in Micropruina glycogenica.
